Pathway: Phosphonate and phosphinate metabolism - Ferrovibrio terrae
KEGG pathway fer00440
Organism: Ferrovibrio terrae (Prokaryotes > Bacteria > Alphaproteobacteria > Ferrovibrio)
Derived from the reference map by orthology, which does not show that the pathway is active here.
Class: Metabolism > Metabolism of other amino acids

## Reactions
  Methylphosphonate => alpha-D-Ribose 1-methylphosphonate 5-triphosphate. ATP + Methylphosphonate <=> alpha-D-Ribose 1-methylphosphonate 5-triphosphate + Adenine (R10185, EC 2.7.8.37). Catalysed by alpha-D-ribose 1-methylphosphonate 5-triphosphate synthase subunit PhnL: phnL (FNB15_09570); alpha-D-ribose 1-methylphosphonate 5-triphosphate synthase subunit PhnI: FNB15_09555; alpha-D-ribose 1-methylphosphonate 5-triphosphate synthase subunit PhnH: phnH (FNB15_09550); alpha-D-ribose 1-methylphosphonate 5-triphosphate synthase subunit PhnG: phnG (FNB15_09545).
  alpha-D-Ribose 1-methylphosphonate 5-triphosphate => alpha-D-Ribose 1-methylphosphonate 5-phosphate. alpha-D-Ribose 1-methylphosphonate 5-triphosphate + H2O <=> alpha-D-Ribose 1-methylphosphonate 5-phosphate + Diphosphate (R10186, EC 3.6.1.63). Catalysed by alpha-D-ribose 1-methylphosphonate 5-triphosphate diphosphatase: FNB15_09575.
  alpha-D-Ribose 1-methylphosphonate 5-phosphate => Methane + alpha-D-Ribose 1,2-cyclic phosphate 5-phosphate. alpha-D-Ribose 1-methylphosphonate 5-phosphate + S-Adenosyl-L-methionine + Reduced acceptor <=> alpha-D-Ribose 1,2-cyclic phosphate 5-phosphate + Methane + L-Methionine + 5'-Deoxyadenosine + Acceptor (R10204, EC 4.7.1.1). Catalysed by alpha-D-ribose 1-methylphosphonate 5-phosphate C-P lyase: FNB15_09560.
  alpha-D-Ribose 1,2-cyclic phosphate 5-phosphate => D-Ribose 1,5-bisphosphate. alpha-D-Ribose 1,2-cyclic phosphate 5-phosphate + H2O <=> D-Ribose 1,5-bisphosphate (R10205, EC 3.1.4.55). Catalysed by phosphoribosyl 1,2-cyclic phosphate phosphodiesterase: FNB15_16780.
